Lachancea_thermotolerans (Yeast-Species-GEMs, models), a genome-scale metabolic model of Lachancea thermotolerans: subsystems with one or two reactions

Cell cycle - yeast
- FMN + H2O → phosphate + riboflavin in the extracellular. acid phosphatase (secreted) (EC 3.1.3.2), encoded by PHO5 or PHO11 or PHO3 or PHO12.

Atrazine degradation
- ATP + bicarbonate + urea → ADP + H+ + phosphate + urea-1-carboxylic acid in the cytoplasm. urea carboxylase (EC 3.5.1.54, 6.3.4.6), encoded by DUR1,2.
- 3 H+ + H2O + urea-1-carboxylic acid → 2 ammonium + 2 CO2 in the cytoplasm. allophanate hydrolase (EC 3.5.1.54, 6.3.4.6), encoded by DUR1,2.

Various types of N-glycan biosynthesis
- beta-D-mannosyldiacetylchitobiosyldiphosphodolichol + GDP-alpha-D-mannose → alpha-D-mannosyl-beta-D-mannosyldiacetylchitobiosyldiphosphodolichol + GDP + H+ in the Golgi. alpha 1,2-mannosyltransferase (EC 2.4.1.-), encoded by KTR3 or KRE2 or YUR1 or KTR2 or KTR5 or KTR1.
- GDP-alpha-D-mannose + N,N'-diacetylchitobiosyldiphosphodolichol → beta-D-mannosyldiacetylchitobiosyldiphosphodolichol + GDP in the cytoplasm. beta-1,4 mannosyltransferase (EC 2.4.1.142), encoded by ALG1.

Other types of O-glycan biosynthesis
- beta-D-mannosyldiacetylchitobiosyldiphosphodolichol + GDP-alpha-D-mannose → alpha-D-mannosyl-beta-D-mannosyldiacetylchitobiosyldiphosphodolichol + GDP + H+ in the Golgi. alpha 1,2-mannosyltransferase (EC 2.4.1.-), encoded by KTR3 or KRE2 or YUR1 or KTR2 or KTR5 or KTR1.
- dolichyl D-mannosyl phosphate → dolichyl phosphate + H+ + mannan in the endoplasmic reticulum. dolichyl-phosphate-mannose--protein mannosyltransferase (EC 2.4.1.109), encoded by (PMT2 and PMT1) or PMT5 or PMT4 or PMT3.

Mannose type O-glycan biosynthesis
- dolichyl D-mannosyl phosphate → dolichyl phosphate + H+ + mannan in the endoplasmic reticulum. dolichyl-phosphate-mannose--protein mannosyltransferase (EC 2.4.1.109), encoded by (PMT2 and PMT1) or PMT5 or PMT4 or PMT3.

Carbapenem biosynthesis
- ATP + L-glutamate → ADP + L-gamma-glutamyl phosphate in the cytoplasm. glutamate 5-kinase (EC 2.7.2.11), encoded by PRO1.
- H+ + L-gamma-glutamyl phosphate + NADPH → L-glutamic 5-semialdehyde + NADP(+) + phosphate in the cytoplasm. glutamate-5-semialdehyde dehydrogenase (EC 1.2.1.41), encoded by PRO2.

Taurine and hypotaurine metabolism
- H+ + L-glutamate → CO2 + gamma-aminobutyrate in the cytoplasm. glutamate decarboxylase (EC 4.1.1.15), encoded by GAD1.
- H2O + L-glutamate + NAD → 2-oxoglutarate + ammonium + H+ + NADH in the cytoplasm. glutamate dehydrogenase (NAD) (EC 1.4.1.2), encoded by GDH2.